Pyrimidine biosynthesis in Morococcus cerebrosus CIP 81.93

Genome GCF_022749515.1 (Betaproteobacteria); 9 of 10 orthologous groups present.

- PyrB, Asparta (COG0540; Hte carbamoyltransferase, catalytic subunit): MON37_RS11735 (WP_003758865.1, 306 aa)
- PyrC, Dihydroorotase (COG0418; EC 3.5.2.3): MON37_RS07295 (WP_003741827.1, 344 aa)
  (S)-dihydroorotate + H2O = N-carbamoyl-L-aspartate + H(+)
- PyrD, Dihydroorotate dehydrogenase (COG0167; EC 1.3.5.2): MON37_RS00710 (WP_039408560.1, 334 aa), MON37_RS06680 (WP_039410011.1, 311 aa)
  (S)-dihydroorotate + a quinone = orotate + a quinol
- PyrE, Orotate phosphoribosyltransferase (COG0461; EC 2.4.2.10): MON37_RS00485 (WP_003741470.1, 213 aa)
  orotidine 5'-phosphate + diphosphate = orotate + 5-phospho-alpha-D-ribose 1-diphosphate
- PyrF, Orotidine-5'-phosphate decarboxylase (COG0284; EC 4.1.1.23): MON37_RS03740 (WP_039407201.1, 246 aa)
  orotidine 5'-phosphate + H(+) = UMP + CO2
- Adk, Adenylate kinase (COG0563; EC 2.7.4.3): MON37_RS03735 (WP_002232195.1, 215 aa)
  AMP + ATP = 2 ADP
- PyrH, Uridylate kinase (COG0528; EC 2.7.4.22): MON37_RS00540 (WP_003686859.1, 239 aa)
  UMP + ATP = UDP + ADP
- Ndk, Nucleoside diphosphate kinase (COG0105; EC 2.7.4.6): MON37_RS03585 (WP_039410087.1, 141 aa)
  (1) a ribonucleoside 5'-diphosphate + ATP = a ribonucleoside 5'-triphosphate + ADP. (2) a 2'-deoxyribonucleoside 5'-diphosphate + ATP = a 2'-deoxyribonucleoside 5'-triphosphate + ADP
- PyrG, CTP synthase (UTP-ammonia lyase) (COG0504; EC 6.3.4.2): MON37_RS08670 (WP_003768576.1, 544 aa)
  UTP + L-glutamine + ATP + H2O = CTP + L-glutamate + ADP + phosphate + 2 H(+)
Not found in this genome: AllB (COG0044)
